Folate biosynthesis in Ketobacter alkanivorans GI5

Genome GCF_002863865.1 (Gammaproteobacteria); 7 of 9 orthologous groups present.

- FolE2, GTP cyclohydrolase II (COG1469; EC 3.5.4.16): Kalk_RS06025 (WP_199768020.1, 318 aa)
  GTP + H2O = 7,8-dihydroneopterin 3'-triphosphate + formate + H(+)
- NIF3, GTP cyclohydrolase II (COG0327; EC 3.5.4.16): Kalk_RS17305 (WP_101895444.1, 252 aa)
  GTP + H2O = 7,8-dihydroneopterin 3'-triphosphate + formate + H(+)
- FolB, Dihydroneopterin aldolase (COG1539; EC 4.1.2.25): Kalk_RS16840 (WP_101895364.1, 118 aa)
  7,8-dihydroneopterin = 6-hydroxymethyl-7,8-dihydropterin + glycolaldehyde
- FolK, 7,8-dihydro-6-hydroxymethylpterin-pyrophosphokinase (COG0801; EC 2.7.6.3): Kalk_RS16125 (WP_101895232.1, 166 aa), Kalk_RS16845 (WP_101895365.1, 161 aa)
  6-hydroxymethyl-7,8-dihydropterin + ATP = (7,8-dihydropterin-6-yl)methyl diphosphate + AMP + H(+)
- FolP, Dihydropteroate synthase (COG0294; EC 2.5.1.15): Kalk_RS06855 (WP_101893481.1, 284 aa)
  (7,8-dihydropterin-6-yl)methyl diphosphate + 4-aminobenzoate = 7,8-dihydropteroate + diphosphate
- FolC, Folylpolyglutamate synthase/Dihydrofolate synthase (COG0285; EC 6.3.2.12;EC 6.3.2.17): Kalk_RS01600 (WP_101892542.1, 427 aa)
  7,8-dihydropteroate + L-glutamate + ATP = 7,8-dihydrofolate + ADP + phosphate + H(+); (6S)-5,6,7,8-tetrahydrofolyl-(gamma-L-Glu)(n) + L-glutamate + ATP = (6S)-5,6,7,8-tetrahydrofolyl-(gamma-L-Glu)(n+1) + ADP + phosphate + H(+)
- FolA, Dihydrofolate reductase (COG0262; EC 1.5.1.3): Kalk_RS13680 (WP_101894780.1, 163 aa)
  (6S)-5,6,7,8-tetrahydrofolate + NADP(+) = 7,8-dihydrofolate + NADPH + H(+)
Not found in this genome: FolE (COG0302), PhoA (COG1785)
